# Protein homeostasis > protein repair

Organism: Lupinus albus
Source: MapMan bin assignment (PLAZA 5.0)

Protein homeostasis > protein repair > protein-L-isoaspartate methyltransferase (2):
Lalb_Chr11g0069891, Lalb_Chr12g0201981

Identifier: 19.5
Parent bin: Protein homeostasis
Child terms with annotated genes: Protein homeostasis > protein repair > protein-L-isoaspartate methyltransferase (2)
